# Biosynthesis of various plant secondary metabolites - Bacillus spizizenii T30
KEGG pathway bit00999
Organism: Bacillus spizizenii T30 (Prokaryotes > Bacteria > Bacilli > Bacillus)
The steps and any description are KEGG's general ones. This genome's genes are matched to them by orthology.
Class: Metabolism > Biosynthesis of other secondary metabolites

Reactions:
L-Methionine => S-Adenosyl-L-methionine. Orthophosphate + Diphosphate + S-Adenosyl-L-methionine <=> ATP + L-Methionine + H2O (R00177, EC 2.5.1.6). Catalysed by S-adenosylmethionine synthetase: BIS30_04655.
3-Dehydroshikimate => 3,5-Dehydroshikimate. 3-Dehydroshikimate + NADP+ <=> 3,5-Dehydroshikimate + NADPH + H+ (R12885, EC 1.1.1.25). Catalysed by shikimate dehydrogenase: BIS30_02575.

Compounds on the reference map, across all species:
S-Adenosyl-L-methionine; Acetyl-CoA; Oxaloacetate; L-Aspartate; L-Methionine; Phosphoenolpyruvate; L-Tryptophan; L-Phenylalanine; L-Tyrosine; Malonyl-CoA; Anthranilate; Agmatine; p-Coumaroyl-CoA; Chorismate; Prephenate; Caffeoyl-CoA; Geranylgeranyl diphosphate; Feruloyl-CoA; trans-Cinnamate; trans,trans-Farnesyl diphosphate; Indole; Shikimate; Coniferyl alcohol; Squalene; Bergaptol; Xanthotoxol; (S)-2,3-Epoxysqualene; 1-O-Galloyl-beta-D-glucose; 3-(2-Hydroxyphenyl)propanoate; Gallate; Scopolin; Bergapten; Scopoletin; trans-2-Hydroxycinnamate; Xanthotoxin; Isopimpinellin; Dihydrocoumarin; 3-Dehydroshikimate; 5-Hydroxyxanthotoxin; Indoleglycerol phosphate; p-Coumaroylagmatine; Pentagalloylglucose; DIMBOA-glucoside; trans-beta-D-Glucosyl-2-hydroxycinnamate; Nicotianamine; (+)-Pinoresinol; cis-2-Hydroxycinnamate; cis-beta-D-Glucosyl-2-hydroxycinnamate; Coumarin; Zeaxanthin; Dronabinol; Cannabidiol; Gramine; Hordatine A; Hordatine B; Crocetin; Crocin; beta-Amyrin; Echinocystic acid; Ginsenoside Rg1; Quillaic acid; Angelicin; Esculetin; Fraxetin; Marmesin; Psoralen; Scoparone; Umbelliferone; Deoxypodophyllotoxin; Dihydroanhydropodorhizol; Lariciresinol; Matairesinol; Cannabidiolic acid; Podophyllotoxin; 3-Hydroxyindolin-2-one; Indolin-2-one; 2'-Deoxymugineic acid; 3''-Deamino-3''-oxonicotianamine; Mugineic acid; 3-Epihydroxymugineic acid; 3-Epihydroxy-2'-deoxymugineic acid; HBOA; DIBOA; DIBOA-glucoside; Picrocrocin; Safranal; Oleanolic acid; trans-Crocetin (beta-D-glucosyl) (beta-D-gentibiosyl) ester; TRIBOA-glucoside; Isoscopoletin; Osthenol; Demethylsuberosin; Secoisolariciresinol; Feruloylagmatine; (+)-Columbianetin; Crocetin dialdehyde; (3S)-3-Hydroxycyclocitral; Dammarenediol-II; beta-D-Glucosyl crocetin; Bis(beta-D-glucosyl) crocetin; beta-D-Gentiobiosyl crocetin; Cannabigerolate; 3,5,7-Trioxododecanoyl-CoA; 2,4-Dihydroxy-6-pentylbenzoate; (-)-Lariciresinol; (-)-Pinoresinol; (+)-Secoisolariciresinol; Ginsenoside Rb1; Protopanaxadiol; Protopanaxatriol; Ginsenoside Rd; Ginsenoside Rg3; Ginsenoside F2; Ginsenoside F1; beta-Citraurin; Bursehernin; (-)-5'-Demethylyatein; Pluviatolide; 6-Hydroxyferuloyl-CoA; 3-(Aminomethyl)indole; (1H-Indol-3-yl)-N-methylmethanamine; Delta9-Tetrahydrocannabinolate; Sideretin; 2,4-Dihydroxycinnamoyl-CoA; Ginsenoside C-K; (20S)-Ginsenoside Rh2; Ginsenoside Rh1; Bergamottin; Epoxybergamottin; 6',7'-Dihydroxybergamottin; 3,5-Dehydroshikimate; 5,8-Dihydroxypsoralen; 8-Hydroxybergapten; 6,7,8-Trihydroxycoumarin; Quillaic acid 3-O-beta-D-glucuronide; Quillaic acid 3-O-beta-D-galactosyl-1,2-beta-D-glucuronide; Quillaic acid 3-O-beta-D-xylosyl-1,3-(beta-D-galactosyl-1,2)-beta-D-glucuronide; Quillaic acid 3-O-alpha-L-rhamnosyl-1,3-(beta-D-galactosyl-1,2)-beta-D-glucuronide; Quillaic acid 3-O-beta-D-xylosyl-1,3-(beta-D-galactosyl-1,2)-beta-D-glucuronide-28-O-beta-D-fucoside; Quillaic acid 3-O-alpha-L-rhamnosyl-1,3-(beta-D-galactosyl-1,2)-beta-D-glucuronide-28-O-beta-D-fucoside; Quillaic acid 3-O-beta-D-xylosyl-1,3-(beta-D-galactosyl-1,2)-beta-D-glucuronide-28-O-alpha-L-rhamnosyl-1,2-beta-D-fucoside; Quillaic acid 3-O-alpha-L-rhamnosyl-1,3-(beta-D-galactosyl-1,2)-beta-D-glucuronide-28-O-alpha-L-rhamnosyl-1,2-beta-D-fucoside; Quillaic acid 3-O-beta-D-xylosyl-1,3-(beta-D-galactosyl-1,2)-beta-D-glucuronide-28-O-beta-D-xylosyl-1,4-alpha-L-rhamnosyl-1,2-beta-D-fucoside; Quillaic acid 3-O-alpha-L-rhamnosyl-1,3-(beta-D-galactosyl-1,2)-beta-D-glucuronide-28-O-beta-D-xylosyl-1,4-alpha-L-rhamnosyl-1,2-beta-D-fucoside; Quillaic acid 3-O-beta-D-xylosyl-1,3-(beta-D-galactosyl-1,2)-beta-D-glucuronide-28-O-beta-D-xylosyl-1,3-beta-D-xylosyl-1,4-alpha-L-rhamnosyl-1,2-beta-D-fucoside; Quillaic acid 3-O-alpha-L-rhamnosyl-1,3-(beta-D-galactosyl-1,2)-beta-D-glucuronide-28-O-beta-D-xylosyl-1,3-beta-D-xylosyl-1,4-alpha-L-rhamnosyl-1,2-beta-D-fucoside; Quillaic acid 3-O-beta-D-xylosyl-1,3-(beta-D-galactosyl-1,2)-beta-D-glucuronide-28-O-beta-D-apiosyl-1,3-beta-D-xylosyl-1,4-alpha-L-rhamnosyl-1,2-beta-D-fucoside; Quillaic acid 3-O-alpha-L-rhamnosyl-1,3-(beta-D-galactosyl-1,2)-beta-D-glucuronide-28-O-beta-D-apiosyl-1,3-beta-D-xylosyl-1,4-alpha-L-rhamnosyl-1,2-beta-D-fucoside; Quillaic acid 3-O-beta-D-xylosyl-1,3-(beta-D-galactosyl-1,2)-beta-D-glucuronide 28-O-beta-D-apiosyl-1,3-beta-D-xylosyl-1,4-(beta-D-glucosyl-1,3)-alpha-L-rhamnosyl-1,2-(alpha-L-rhamnosyl-1,3)-4-O-acetyl-beta-D-fucoside

Related pathways:
Glycolysis / Gluconeogenesis; Citrate cycle (TCA cycle); Cysteine and methionine metabolism; Phenylalanine, tyrosine and tryptophan biosynthesis; Terpenoid backbone biosynthesis
